β-alanine biosynthesis II

Organism: Oryza sativa japonica Nipponbare
Source: RiceCyc 3.0 (computationally predicted pathway/genome database)

Identifier: PWY-3941
Synonyms: β-alanine biosynthesis from proprionate
Pathway class: β Alanine Biosynthesis
Linked pathways: β-alanine -> pantothenate biosynthesis III -> pantothenate biosynthesis II
Expected taxonomic range: Viridiplantae; Bacteria
Evidence: computational

Steps:
1. coenzyme A + propionate + ATP => propionyl-CoA + diphosphate + AMP (EC 6.2.1.17; PROPIONATE--COA-LIGASE-RXN)
   no enzyme is linked to this step in the database
2. FAD + propionyl-CoA => FADH2 + acrylyl-CoA (EC 1.3.99.3; PROPCOASYN-RXN)
   enzyme: unnamed (annotated "PROTEIN-TYROSINE-KINASE-RXN"), encoded by LOC_Os07g47820.1 (LOC_OS07G47820.1)
   enzyme: acyl-CoA oxidase, encoded by LOC_Os06g01390.1 (LOC_OS06G01390.1), LOC_Os06g24704.1 (LOC_OS06G24704.1), LOC_Os05g07090.1 (LOC_OS05G07090.1), LOC_Os01g06600.1 (LOC_OS01G06600.1), LOC_Os11g39220.1 (LOC_OS11G39220.1)
   enzyme: acyl-CoA dehydrogenase, putative, encoded by LOC_Os06g23760.1 (LOC_OS06G23760.1)
   enzyme: glutaryl-CoA dehydrogenase, mitochondrial precursor, putative, expressed, encoded by LOC_Os06g23780.1 (LOC_OS06G23780.1)
   enzyme: acyl-CoA dehydrogenase, putative, expressed, encoded by LOC_Os06g23870.1 (LOC_OS06G23870.1)
   enzyme: isovaleryl-CoA dehydrogenase, encoded by LOC_Os05g03480.1 (LOC_OS05G03480.1)
   enzyme: late embryogenesis abundant protein, group 3, putative, expressed, encoded by LOC_Os05g46480.1 (LOC_OS05G46480.1)
3. acrylyl-CoA + H2O => 3-hydroxypropionyl-CoA (EC 4.2.1.17; RXN-6383)
   enzyme: long-chain-3-hydroxyacyl-CoA dehydrogenase, encoded by LOC_Os02g17390.1 (LOC_OS02G17390.1)
4. 3-hydroxypropionyl-CoA + H2O => 3-hydroxy-propionate + coenzyme A (EC 3.1.2.4; RXN-6384)
   no enzyme is linked to this step in the database
5. NAD+ + 3-hydroxy-propionate => NADH + malonate semialdehyde (EC 1.1.1.59; 3-HYDROXYPROPIONATE-DEHYDROGENASE-RXN)
   no enzyme is linked to this step in the database
6. malonate semialdehyde + L-alanine => β-alanine + pyruvate (EC 2.6.1.18; 2.6.1.18-RXN)
   no enzyme is linked to this step in the database

Genes (12): LOC_Os07g47820.1, LOC_Os06g01390.1, LOC_Os06g23760.1, LOC_Os06g23780.1, LOC_Os06g23870.1, LOC_Os06g24704.1, LOC_Os05g03480.1, LOC_Os05g07090.1, LOC_Os05g46480.1, LOC_Os01g06600.1, LOC_Os11g39220.1, LOC_Os02g17390.1
